(S)-3-hydroxy-3-methylglutaryl-CoA degradation in Onychorhynchus coronatus

Class: Metabolic intermediate metabolism. Proteins placed by automatic annotation (unreviewed entries).

Sub-pathway: acetoacetate from (S)-3-hydroxy-3-methylglutaryl-CoA
Step 1 of 1: hydroxymethylglutaryl-CoA lyase (EC 4.1.3.4). Genes: Hmgcl (ONYCOR_R00240, A0A7K5ZZZ6)
  (3S)-3-hydroxy-3-methylglutaryl-CoA = acetoacetate + acetyl-CoA [RHEA:24404]
